Streptomycin biosynthesis in [Ruminococcus] gnavus (metagenomic species pangenome msp_0058)
Subsystem of Gut microbiome atlas model msp_0058, a genome-scale metabolic model of [Ruminococcus] gnavus (metagenomic species pangenome msp_0058). It holds 7 reactions.
The model file names no subsystems; reactions are grouped by the subsystem or pathway that their identifiers have in BiGG, VMH, KEGG or MetaCyc, so a group may be only a fragment of its pathway.

1. ATP:D-glucose 6-phosphotransferase, EC 2.7.1.1, 2.7.1.2
   ATP + D-Glucose → ADP + D-glucose-6-phosphate  (cytosol)

2. myo-Inositol:NAD+ 2-oxidoreductase, EC 1.1.1.18
   NADH + H+ + 2-Inosose → NAD + L-Inositol  (cytosol)

3. 1D-myo-Inositol 3-phosphate phosphahydrolase, EC 3.1.3.25
   H2O + Inositol 3-phosphate → Phosphate + H+ + L-Inositol  (cytosol)

4. dTTP:alpha-D-glucose-1-phosphate thymidylyltransferase, EC 2.7.7.24, 2.7.7.33
   Glucose-1-phosphate + TTP ⇌ PPi + dTDPglucose  (cytosol)

5. dTDPglucose 4,6-hydro-lyase, EC 4.2.1.46
   dTDPglucose → H2O + dTDP-4-oxo-6-deoxy-D-glucose  (cytosol)

6. dTDP-4-dehydro-6-deoxy-D-glucose 3,5-epimerase, EC 5.1.3.13
   dTDP-4-oxo-6-deoxy-D-glucose ⇌ dTDP-4-oxo-L-rhamnose  (cytosol)

7. dTDP-6-deoxy-L-mannose:NADP+ 4-oxidoreductase, EC 1.1.1.133
   NADPH + H+ + dTDP-4-oxo-L-rhamnose → NADP + dTDP-rhamnose  (cytosol)